Cysteine and methionine metabolism - Mucilaginibacter gotjawali
KEGG pathway mgot00270
Organism: Mucilaginibacter gotjawali (Prokaryotes > Bacteria > Bacteroidota > Mucilaginibacter)
Genes are placed on KEGG's reference pathway by orthology. The organism may not use every step.
Class: Metabolism > Amino acid metabolism

[Methionine degradation (module M00035, complete in this genome)]
1. L-Methionine => S-Adenosyl-L-methionine. Orthophosphate + Diphosphate + S-Adenosyl-L-methionine <=> ATP + L-Methionine + H2O (R00177, EC 2.5.1.6). Catalysed by S-adenosylmethionine synthetase: metK (MgSA37_04402).
2. S-Adenosyl-L-methionine => S-Adenosyl-L-homocysteine. S-Adenosyl-L-methionine + DNA cytosine <=> S-Adenosyl-L-homocysteine + 5-Methylcytosine in DNA (R04858, EC 2.1.1.37). Catalysed by DNA (cytosine-5)-methyltransferase 1: bspRIM (MgSA37_00036), ydiO (MgSA37_03694).
3. S-Adenosyl-L-homocysteine => L-Homocysteine. S-Adenosyl-L-homocysteine + H2O <=> Adenosine + L-Homocysteine (R00192, EC 3.13.2.1). Catalysed by adenosylhomocysteinase: ahcY (MgSA37_00475).
4. L-Serine + L-Homocysteine => L-Cystathionine. L-Serine + L-Homocysteine <=> L-Cystathionine + H2O (R01290, EC 4.2.1.22). Catalysed by cystathionine beta-synthase: cbs (MgSA37_03351).

[Methionine biosynthesis, aspartate => homoserine => methionine (module M00017, partly present)]
1. L-Aspartate => 4-Phospho-L-aspartate. ATP + L-Aspartate <=> ADP + 4-Phospho-L-aspartate (R00480, EC 2.7.2.4). Catalysed by aspartate kinase: lysC_1 (MgSA37_01746), lysC_2 (MgSA37_02678), thrA_1 (MgSA37_01386); bifunctional aspartokinase / homoserine dehydrogenase 1: thrA_2 (MgSA37_01438).
2. 4-Phospho-L-aspartate => L-Aspartate 4-semialdehyde. L-Aspartate 4-semialdehyde + Orthophosphate + NADP+ <=> 4-Phospho-L-aspartate + NADPH + H+ (R02291, EC 1.2.1.11). Catalysed by aspartate-semialdehyde dehydrogenase: asd (MgSA37_01496).
3. L-Aspartate 4-semialdehyde <=> L-Homoserine. L-Homoserine + NAD+ <=> L-Aspartate 4-semialdehyde + NADH + H+ (R01773, EC 1.1.1.3). Catalysed by homoserine dehydrogenase: hom (MgSA37_02981); bifunctional aspartokinase / homoserine dehydrogenase 1: thrA_2. Alternatively: L-Homoserine + NADP+ <=> L-Aspartate 4-semialdehyde + NADPH + H+ (R01775, EC 1.1.1.3). Catalysed by homoserine dehydrogenase: hom; bifunctional aspartokinase / homoserine dehydrogenase 1: thrA_2.
4. L-Homoserine <=> O-Succinyl-L-homoserine. Succinyl-CoA + L-Homoserine <=> CoA + O-Succinyl-L-homoserine (R01777, EC 2.3.1.46). Catalysed by homoserine O-acetyltransferase/O-succinyltransferase: metX (MgSA37_02980).
5. O-Succinyl-L-homoserine => L-Cystathionine. O-Succinyl-L-homoserine + L-Cysteine <=> L-Cystathionine + Succinate (R03260, EC 2.5.1.48). Catalysed by cystathionine gamma-synthase: metC_2 (MgSA37_02973).
6. From the product of step 3: L-Homoserine => O-Phospho-L-homoserine. ATP + L-Homoserine <=> ADP + O-Phospho-L-homoserine (R01771, EC 2.7.1.39). Catalysed by homoserine kinase: thrB_1 (MgSA37_01437).
7. O-Phospho-L-homoserine => L-Cystathionine. Reaction R13363. No gene is listed for this step.
8. L-Cystathionine => L-Homocysteine. Reaction R01286. No gene is listed for this step.
9. L-Homocysteine => L-Methionine. 5-Methyltetrahydrofolate + L-Homocysteine <=> Tetrahydrofolate + L-Methionine (R00946, EC 2.1.1.13). Catalysed by 5-methyltetrahydrofolate--homocysteine methyltransferase: metH (MgSA37_03777).

[Further reactions]
  L-Cystathionine <=> L-Cysteine. L-Cystathionine + H2O <=> L-Cysteine + Ammonia + 2-Oxobutanoate (R01001, EC 4.4.1.1). Catalysed by cystathionine gamma-lyase: metC_1 (MgSA37_02896).
  L-Serine <=> O-Acetyl-L-serine. L-Serine + Acetyl-CoA <=> O-Acetyl-L-serine + CoA (R00586, EC 2.3.1.30). Catalysed by serine O-acetyltransferase: cysE_1 (MgSA37_03946).
  Methanethiol => L-Methionine. O-Acetyl-L-homoserine + Methanethiol <=> L-Methionine + Acetate (R00651, EC 2.5.1.49). Catalysed by O-acetylhomoserine (thiol)-lyase: mccB (MgSA37_01402), metZ (MgSA37_02979).
  L-Homoserine => O-Acetyl-L-homoserine. Acetyl-CoA + L-Homoserine <=> CoA + O-Acetyl-L-homoserine (R01776, EC 2.3.1.31). Catalysed by homoserine O-acetyltransferase/O-succinyltransferase: metX.
  O-Acetyl-L-homoserine => L-Homocysteine. O-Acetyl-L-homoserine + Hydrogen sulfide <=> L-Homocysteine + Acetate (R01287, EC 2.5.1.49). Catalysed by O-acetylhomoserine (thiol)-lyase: mccB, metZ.
  O-Acetyl-L-homoserine => L-Homocysteine. O-Acetyl-L-homoserine + Thiosulfate + Thioredoxin + H+ <=> L-Homocysteine + Sulfite + Thioredoxin disulfide + Acetate (R02026). Catalysed by cystathionine gamma-synthase: metC_2; O-acetylhomoserine (thiol)-lyase: mccB, metZ.
  O-Acetyl-L-homoserine => L-Cystathionine. O-Acetyl-L-homoserine + L-Cysteine <=> L-Cystathionine + Acetate (R03217, EC 2.5.1.48). Catalysed by cystathionine gamma-synthase: metC_2.
  O-Succinyl-L-homoserine => 2-Oxobutanoate. O-Succinyl-L-homoserine + H2O <=> 2-Oxobutanoate + Succinate + Ammonia (R00999, EC 2.5.1.48). Catalysed by cystathionine gamma-synthase: metC_2.
  2-Oxobutanoate <=> (S)-2-Aminobutanoate. (S)-2-Aminobutanoate + 2-Oxoglutarate <=> 2-Oxobutanoate + L-Glutamate (R10991, EC 2.6.1.42). Catalysed by branched-chain amino acid aminotransferase: ilvK (MgSA37_00383), pabC (MgSA37_01361).
  O-Succinyl-L-homoserine => L-Homocysteine. O-Succinyl-L-homoserine + Hydrogen sulfide <=> L-Homocysteine + Succinate (R01288, EC 2.5.1.48). Catalysed by cystathionine gamma-synthase: metC_2.
  L-Cysteine <=> Pyruvate. L-Cysteine + H2O <=> Hydrogen sulfide + Pyruvate + Ammonia (R00782, EC 4.4.1.1). Catalysed by cystathionine gamma-lyase: metC_1.
  3-Sulfino-L-alanine => 3-Sulfinylpyruvate. 3-Sulfino-L-alanine + 2-Oxoglutarate <=> 3-Sulfinylpyruvate + L-Glutamate (R02619, EC 2.6.1.1). Catalysed by aspartate aminotransferase: aspC (MgSA37_02276), MgSA37_02620.
  L-Cysteine <=> Mercaptopyruvate. L-Cysteine + 2-Oxoglutarate <=> Mercaptopyruvate + Glutamate (R00896, EC 2.6.1.1). Catalysed by aspartate aminotransferase: aspC, MgSA37_02620.
  L-Cysteate <=> 3-Sulfopyruvate. L-Cysteate + 2-Oxoglutarate <=> 3-Sulfopyruvate + L-Glutamate (R02433, EC 2.6.1.1). Catalysed by aspartate aminotransferase: aspC, MgSA37_02620.
  L-Cystine => Thiocysteine. L-Cystine + H2O <=> Pyruvate + Ammonia + Thiocysteine (R02408, EC 4.4.1.1). Catalysed by cystathionine gamma-lyase: metC_1.
  L-Serine => Dehydroalanine. L-Serine <=> Dehydroalanine + H2O (R00590, EC 4.3.1.17). Catalysed by L-serine dehydratase: sdaA (MgSA37_04306).
  O-Phospho-L-serine <=> 3-Phosphonooxypyruvate. O-Phospho-L-serine + 2-Oxoglutarate <=> 3-Phosphonooxypyruvate + L-Glutamate (R04173, EC 2.6.1.52). Catalysed by phosphoserine aminotransferase: serC_2 (MgSA37_03006), serC_1 (MgSA37_02253).
  3-Phosphonooxypyruvate <=> 3-Phospho-D-glycerate. 3-Phospho-D-glycerate + NAD+ <=> 3-Phosphonooxypyruvate + NADH + H+ (R01513, EC 1.1.1.95). Catalysed by D-3-phosphoglycerate dehydrogenase / 2-oxoglutarate reductase: serA_1 (MgSA37_00392), serA_2 (MgSA37_03005).
  1-Aminocyclopropane-1-carboxylate => 2-Oxobutanoate. 1-Aminocyclopropane-1-carboxylate + H2O <=> 2-Oxobutanoate + Ammonia (R00997, EC 3.5.99.7). Catalysed by 1-aminocyclopropane-1-carboxylate deaminase: cuyA (MgSA37_01358).
  L-Methionine S-oxide => L-Methionine. L-Methionine + Thioredoxin disulfide + H2O <=> L-Methionine S-oxide + Thioredoxin (R02025, EC 1.8.4.14). Catalysed by L-methionine (R)-S-oxide reductase: msrC (MgSA37_02747).
  (2R)-3-Sulfolactate <=> 3-Sulfopyruvate. (2R)-3-Sulfolactate + NAD+ <=> 3-Sulfopyruvate + NADH + H+ (R07136, EC 1.1.1.37). Catalysed by malate dehydrogenase: mdh (MgSA37_02315).

[Modules complete in this genome]
  Methionine degradation (M00035)
  Cysteine biosynthesis, homocysteine + serine => cysteine (M00338)
